Organism: Fukomys damarensis. Proteins placed by automatic annotation (unreviewed entries).

Member: glutathione gamma-glutamate hydrolase (EC 3.4.19.13); gamma-glutamyltransferase (EC 2.3.2.2); leukotriene-C4 hydrolase (EC 3.4.19.14). Genes: H920_14912 (A0A091CZQ4)
  glutathione + H2O = L-cysteinylglycine + L-glutamate [RHEA:28807]
  an S-substituted glutathione + H2O = an S-substituted L-cysteinylglycine + L-glutamate [RHEA:59468]
  an N-terminal (5-L-glutamyl)-[peptide] + an alpha-amino acid = 5-L-glutamyl amino acid + an N-terminal L-alpha-aminoacyl-[peptide] [RHEA:23904]
  leukotriene C4 + H2O = leukotriene D4 + L-glutamate [RHEA:31563]
  S-[(2E,6E,10E)-geranylgeranyl]-L-glutathione + H2O = S-[(2E,6E,10E)-geranylgeranyl]-L-cysteinylglycine + L-glutamate [RHEA:65120]
Member: glutathione gamma-glutamate hydrolase (EC 3.4.19.13); gamma-glutamyltransferase (EC 2.3.2.2); leukotriene-C4 hydrolase (EC 3.4.19.14). Genes: H920_14911 (A0A091CYE0)
  an S-substituted glutathione + H2O = an S-substituted L-cysteinylglycine + L-glutamate [RHEA:59468]
  an N-terminal (5-L-glutamyl)-[peptide] + an alpha-amino acid = 5-L-glutamyl amino acid + an N-terminal L-alpha-aminoacyl-[peptide] [RHEA:23904]
  glutathione + H2O = L-cysteinylglycine + L-glutamate [RHEA:28807]
  leukotriene C4 + H2O = leukotriene D4 + L-glutamate [RHEA:31563]
  (13R)-S-glutathionyl-(14S)-hydroxy-(4Z,7Z,9E,11E,16Z,19Z)-docosahexaenoate + H2O = (13R)-S-cysteinylglycyl-(14S)-hydroxy-(4Z,7Z,9E,11E,16Z,19Z)-docosahexaenoate + L-glutamate [RHEA:53512]
Member: glutathione gamma-glutamate hydrolase (EC 3.4.19.13). Genes: H920_18248 (A0A091DC15)
  an S-substituted glutathione + H2O = an S-substituted L-cysteinylglycine + L-glutamate [RHEA:59468]
  glutathione + H2O = L-cysteinylglycine + L-glutamate [RHEA:28807]

Pathway: glutathione metabolism (sulfur metabolism) in Fukomys damarensis.
